Nucleotide interconversion in Bifidobacterium animalis RH
Subsystem of AGORA2 Bifidobacterium animalis RH, a genome-scale metabolic model of Bifidobacterium animalis RH, version 2.01. It holds 40 reactions and 22 genes.

1. Adenylate Kinase (ADK1), EC 2.7.4.3
   AMP + ATP <-> 2 ADP  (cytosol)
   Genes: Bifidobacterium_animalis_RH__.RAST.CDS.416

2. adenylate kinase (Inorganic triphosphate) (ADK2), EC 2.7.4.3
   AMP + triphosphate(5-) <-> ADP + Diphosphate  (cytosol)
   Genes: Bifidobacterium_animalis_RH__.RAST.CDS.416

3. Adenylate Cyclase (ADNCYC), EC 4.6.1.1
   ATP -> 3,5-cyclic AMP(1-) + Diphosphate  (cytosol)
   Genes: Bifidobacterium_animalis_RH__.RAST.CDS.89 or Bifidobacterium_animalis_RH__.RAST.CDS.89

4. ADPribose Diphosphatase (ADPRDP), EC 3.6.1.13
   ADPribose + Water -> AMP + 2 proton + alpha-D-Ribose 5-phosphate  (cytosol)
   Genes: Bifidobacterium_animalis_RH__.RAST.CDS.984 or Bifidobacterium_animalis_RH__.RAST.CDS.1384 or Bifidobacterium_animalis_RH__.RAST.CDS.989

5. Adenylosuccinate Synthase (ADSS), EC 6.3.4.4
   L-aspartate + GTP + IMP -> N6-(1,2-Dicarboxyethyl)-AMP + GDP + 2 proton + hydrogenphosphate  (cytosol)
   Genes: Bifidobacterium_animalis_RH__.RAST.CDS.129

6. 3, 5-Bisphosphate Nucleotidase (BPNT), EC 3.1.3.7, 3.1.3.97
   Water + adenosine 3,5-bismonophosphate(4-) -> AMP + hydrogenphosphate  (cytosol)

7. ITPcytidine 5-phosphotransferase (CYTDK3), EC 2.7.4.14
   Cytidine + ITP(3-) -> CMP + proton + IDP(3-)  (cytosol)
   Genes: Bifidobacterium_animalis_RH__.RAST.CDS.820

8. Cytidylate Kinase (CMP) (CYTK1), EC 2.7.4.14, 2.7.4.25
   ATP + CMP <-> ADP + CDP  (cytosol)
   Genes: Bifidobacterium_animalis_RH__.RAST.CDS.820

9. Nucleoside-Diphosphate Kinase (ATP:CDP) (NDPK3), EC 2.7.4.6
   ATP + CDP <-> ADP + CTP  (cytosol)

10. ribonucleoside-triphosphate reductase (CTP) (RNTR3), EC 1.17.4.2
   CTP + Reduced thioredoxin -> dCTP + Water + Oxidized thioredoxin  (cytosol)
   Genes: Bifidobacterium_animalis_RH__.RAST.CDS.1328

11. Ribonucleoside-Diphosphate Reductase (CDP) (RNDR3), EC 1.17.4.1
   CDP + Reduced thioredoxin -> dCDP + Water + Oxidized thioredoxin  (cytosol)
   Genes: Bifidobacterium_animalis_RH__.RAST.CDS.340 and Bifidobacterium_animalis_RH__.RAST.CDS.339 and Bifidobacterium_animalis_RH__.RAST.CDS.341

12. Cytidylate Kinase (dCMP) (CYTK2), EC 2.7.4.13, 2.7.4.14, 2.7.4.25
   ATP + dCMP <-> ADP + dCDP  (cytosol)
   Genes: Bifidobacterium_animalis_RH__.RAST.CDS.820

13. Deoxyguanylate Kinase (dGMP:ATP) (DGK1), EC 2.7.4.12, 2.7.4.13, 2.7.4.8
   ATP + dGMP <-> ADP + dGDP  (cytosol)
   Genes: Bifidobacterium_animalis_RH__.RAST.CDS.642

14. IMP Dehydrogenase (IMPD), EC 1.1.1.205
   Water + IMP + Nicotinamide adenine dinucleotide -> proton + Nicotinamide adenine dinucleotide - reduced + Xanthosine 5-phosphate  (cytosol)
   Genes: Bifidobacterium_animalis_RH__.RAST.CDS.539

15. GMP Synthase (GMPS2), EC 6.3.5.2
   ATP + L-glutamine + Water + Xanthosine 5-phosphate -> AMP + L-glutamate + GMP + 2 proton + Diphosphate  (cytosol)
   Genes: Bifidobacterium_animalis_RH__.RAST.CDS.284

16. Guanylate Kinase (GMP:ATP) (GK1), EC 2.7.4.8
   ATP + GMP <-> ADP + GDP  (cytosol)
   Genes: Bifidobacterium_animalis_RH__.RAST.CDS.642

17. guanylate kinase (GMPdATP) (GK2), EC 2.7.4.8
   dATP + GMP <-> dADP + GDP  (cytosol)
   Genes: Bifidobacterium_animalis_RH__.RAST.CDS.642

18. ATP:AMP Phosphotransferase Ec:2.7.4.11 (r0345)
   ATP + dAMP(2-) <-> ADP + dADP  (cytosol)
   Genes: Bifidobacterium_animalis_RH__.RAST.CDS.416

19. 5-Nucleotidase (GMP) (NTD9), EC 3.1.3.5
   GMP + Water -> Guanosine + hydrogenphosphate  (cytosol)
   Genes: Bifidobacterium_animalis_RH__.RAST.CDS.478

20. Guanosine ribohydrolase (GNNUC), EC 3.2.2.1
   Guanosine + Water -> Guanine + D-ribose  (cytosol)
   Genes: Bifidobacterium_animalis_RH__.RAST.CDS.1257 or Bifidobacterium_animalis_RH__.RAST.CDS.1517 or Bifidobacterium_animalis_RH__.RAST.CDS.1452

21. 5-Nucleotidase (XMP) (NTD10), EC 3.1.3.5
   Water + Xanthosine 5-phosphate -> hydrogenphosphate + xanthosine  (cytosol)
   Genes: Bifidobacterium_animalis_RH__.RAST.CDS.478

22. Xanthosine hydrolase (XTSNH), EC 3.2.2.8
   Water + xanthosine -> D-ribose + Xanthine  (cytosol)
   Genes: Bifidobacterium_animalis_RH__.RAST.CDS.1257 or Bifidobacterium_animalis_RH__.RAST.CDS.1517 or Bifidobacterium_animalis_RH__.RAST.CDS.1452

23. Inosine hydrolase (INSH), EC 3.2.2.8
   Water + Inosine -> Hypoxanthine + D-ribose  (cytosol)
   Genes: Bifidobacterium_animalis_RH__.RAST.CDS.1517 or Bifidobacterium_animalis_RH__.RAST.CDS.1257 or Bifidobacterium_animalis_RH__.RAST.CDS.1452

24. Nucleoside-Diphosphate Kinase (ATP:GDP) (NDPK1), EC 2.7.4.6
   ATP + GDP <-> ADP + GTP  (cytosol)

25. Nucleoside-Diphosphate Kinase (ATP:UDP) (NDPK2), EC 2.7.4.6
   ATP + UDP <-> ADP + UTP  (cytosol)

26. CTP Synthase (NH3) (CTPS1), EC 6.3.4.2
   ATP + Ammonium + UTP -> ADP + CTP + 2 proton + hydrogenphosphate  (cytosol)
   Genes: Bifidobacterium_animalis_RH__.RAST.CDS.927

27. ribonucleoside-triphosphate reductase (UTP) (RNTR4), EC 1.17.4.2
   Reduced thioredoxin + UTP -> dUTP + Water + Oxidized thioredoxin  (cytosol)
   Genes: Bifidobacterium_animalis_RH__.RAST.CDS.1328

28. 5-Nucleotidase (dAMP) (NTD6), EC 3.1.3.5, 3.1.3.89
   dAMP(2-) + Water -> 2-deoxyadenosine + hydrogenphosphate  (cytosol)
   Genes: Bifidobacterium_animalis_RH__.RAST.CDS.478

29. Deoxyadenosine Deaminase (DADA), EC 3.5.4.4
   2-deoxyadenosine + Water + proton -> Deoxyinosine + Ammonium  (cytosol)
   Genes: Bifidobacterium_animalis_RH__.RAST.CDS.966

30. 5-Nucleotidase (AMP) (NTD7), EC 3.1.3.5
   AMP + Water -> Adenosine + hydrogenphosphate  (cytosol)
   Genes: Bifidobacterium_animalis_RH__.RAST.CDS.478

31. 5-Nucleotidase (dGMP) (NTD8), EC 3.1.3.5, 3.1.3.89
   dGMP + Water -> Deoxyguanosine + hydrogenphosphate  (cytosol)
   Genes: Bifidobacterium_animalis_RH__.RAST.CDS.478

32. Ribonucleoside-Diphosphate Reductase (ADP) (RNDR1), EC 1.17.4.1
   ADP + Reduced thioredoxin -> dADP + Water + Oxidized thioredoxin  (cytosol)
   Genes: Bifidobacterium_animalis_RH__.RAST.CDS.340 and Bifidobacterium_animalis_RH__.RAST.CDS.339 and Bifidobacterium_animalis_RH__.RAST.CDS.341

33. Ribonucleoside-Diphosphate Reductase (GDP) (RNDR2), EC 1.17.4.1
   GDP + Reduced thioredoxin -> dGDP + Water + Oxidized thioredoxin  (cytosol)
   Genes: Bifidobacterium_animalis_RH__.RAST.CDS.341 and Bifidobacterium_animalis_RH__.RAST.CDS.339 and Bifidobacterium_animalis_RH__.RAST.CDS.340

34. Ribonucleoside-Diphosphate Reductase (UDP) (RNDR4), EC 1.17.4.1
   Reduced thioredoxin + UDP -> dUDP + Water + Oxidized thioredoxin  (cytosol)
   Genes: Bifidobacterium_animalis_RH__.RAST.CDS.341 and Bifidobacterium_animalis_RH__.RAST.CDS.340 and Bifidobacterium_animalis_RH__.RAST.CDS.339

35. ribonucleoside-triphosphate reductase (ATP) (RNTR1), EC 1.17.4.2
   ATP + Reduced thioredoxin -> dATP + Water + Oxidized thioredoxin  (cytosol)
   Genes: Bifidobacterium_animalis_RH__.RAST.CDS.1328

36. ribonucleoside-triphosphate reductase (GTP) (RNTR2), EC 1.17.4.2
   GTP + Reduced thioredoxin -> dGTP + Water + Oxidized thioredoxin  (cytosol)
   Genes: Bifidobacterium_animalis_RH__.RAST.CDS.1328

37. Thymidylate Synthase (TMDS), EC 2.1.1.45
   dUMP + 5,10-Methylenetetrahydrofolate -> 7,8-Dihydrofolate + dTMP  (cytosol)
   Genes: Bifidobacterium_animalis_RH__.RAST.CDS.470

38. DTMP Kinase (DTMPK), EC 2.7.4.12, 2.7.4.13, 2.7.4.9
   ATP + dTMP -> ADP + dTDP  (cytosol)
   Genes: Bifidobacterium_animalis_RH__.RAST.CDS.231

39. Nucleoside-Diphosphate Kinase (ATP:dTDP) (NDPK4), EC 2.7.4.6
   ATP + dTDP <-> ADP + dTTP  (cytosol)

40. uridylate kinase (UMP) (URIDK1), EC 2.7.4.22
   ATP + UMP -> ADP + UDP  (cytosol)